Sterol Biosynthesis in Flavobacterium marinum CGMCC 1 10825
Subsystem of EMBL GEMs Flavobacterium marinum CGMCC 1 10825, a genome-scale metabolic model of Flavobacterium marinum CGMCC 1 10825. It holds 3 reactions and 1 gene.
The model file names no subsystems; reactions are grouped by the subsystem or pathway that their identifiers have in BiGG, VMH, KEGG or MetaCyc, so a group may be only a fragment of its pathway.

- ATP + R Mevalonate -> ADP + H+ + R 5 Phosphomevalonate in the cytosol. Mevalonate kinase  atp (EC 2.7.1.36), no gene assigned.
- ATP + R 5 Phosphomevalonate -> ADP + R 5 Diphosphomevalonate in the cytosol. Phosphomevalonate kinase (EC 2.7.4.2), no gene assigned.
- ATP + R 5 Diphosphomevalonate -> ADP + CO2 + Isopentenyl diphosphate + Phosphate in the cytosol. Diphosphomevalonate decarboxylase (EC 4.1.1.33), encoded by WP_091100728.1.